Organism: Colwellia psychrerythraea 34H. Proteins placed by automatic annotation (unreviewed entries).

Sub-pathway: prephenate from chorismate
Step 1 of 1: chorismate mutase (EC 5.4.99.5); prephenate dehydratase (EC 4.2.1.51). Genes: pheA (CPS_1221, Q486Q1)
  chorismate = prephenate [RHEA:13897]
  prephenate + H(+) = 3-phenylpyruvate + CO2 + H2O [RHEA:21648]

Not placed at a step:
Other members. Genes: tyrA (CPS_3953, Q47X59)

Pathway: prephenate biosynthesis (metabolic intermediate biosynthesis) in Colwellia psychrerythraea 34H.
